KRT37
Organism: Homo sapiens
Evidence: text mining, prediction, high-throughput screens or automatic expansion of pathway diagrams; not curated as such by hand
Identifier: O76014
Protein name: Keratin, type I cuticular Ha7

Text-mined or predicted regulation:
1. Transcription factors without a cited paper, each regulates transcription of KRT37: CTCF, FOXA1, GATA3, HNF4A, TFAP2C [PAZAR, DoRothEA confidence D]; EP300 [ENCODE-proximal]